Isopentenyl diphosphate biosynthesis via mevalonate pathway in Legionella tucsonensis

Class: Isoprenoid biosynthesis. Proteins placed by automatic annotation (unreviewed entries).

Other members. Genes: Ltuc_0666 (A0A0W0ZVK3)
